Clusters of the STRING functional association network
Organism: Lactuca sativa

Mixed, incl. AtC3H46-like, RNA recognition motif, and C2H2-type zinc-finger protein AZF1/2/3-like: LSAT_6X48561, LSAT_5X165660, LSAT_9X111840, LSAT_9X73441, LSAT_2X11701, LSAT_8X3281, LSAT_6X25960, LSAT_2X30981, LSAT_5X47240, LSAT_3X15160
Mixed, incl. C2H2-type zinc-finger protein AZF1/2/3-like, and Protein of unknown function (DUF4005): LSAT_6X48561, LSAT_9X111840, LSAT_9X73441, LSAT_2X11701, LSAT_8X3281
Mostly uncharacterized, incl. 39S ribosomal protein L40, mitochondrial, and Ribosomal protein L30, bacterial-type: LSAT_5X56361, LSAT_6X60821, LSAT_3X68661, LSAT_7X67721, LSAT_7X1520, LSAT_2X46320, LSAT_8X154281, LSAT_4X85301, LSAT_5X51821, LSAT_4X1780, LSAT_4X67341, LSAT_4X47420, LSAT_0X38040, LSAT_5X79400, LSAT_3X52500, LSAT_4X34220, LSAT_9X49380, LSAT_5X65061, LSAT_8X112440, LSAT_2X67201, LSAT_4X144561, LSAT_8X152800, LSAT_7X92700, LSAT_2X94241, LSAT_7X7580, LSAT_9X25321, LSAT_7X29421, LSAT_8X48901, LSAT_2X83821, LSAT_5X23641, LSAT_3X43041, LSAT_5X3160, LSAT_9X115780, LSAT_5X123820, LSAT_8X69520, LSAT_5X187201
Mixed, incl. Domain of unknown function DUF668, and Centromere protein C/Mif2/cnp3: LSAT_6X19901, LSAT_6X24961, LSAT_2X44920, LSAT_7X78100, LSAT_4X130781, LSAT_1X65060, LSAT_5X109540, LSAT_6X105921, LSAT_1X50600, LSAT_1X50620, LSAT_2X47181, LSAT_1X34820, LSAT_7X18640
Mixed, incl. QWRF family, and Domain of unknown function DUF668: LSAT_6X24961, LSAT_2X44920, LSAT_7X78100, LSAT_4X130781, LSAT_1X50620
Mostly uncharacterized, incl. Ribosomal protein L30, bacterial-type, and Ribosomal protein MRP10, mitochondrial: LSAT_5X56361, LSAT_6X60821, LSAT_3X68661, LSAT_7X67721, LSAT_2X46320, LSAT_8X154281, LSAT_4X85301, LSAT_4X1780, LSAT_4X67341, LSAT_0X38040, LSAT_5X79400, LSAT_3X52500, LSAT_4X34220, LSAT_5X65061, LSAT_8X112440, LSAT_2X67201, LSAT_4X144561, LSAT_8X152800, LSAT_7X92700, LSAT_7X7580, LSAT_9X25321, LSAT_7X29421, LSAT_8X48901, LSAT_2X83821, LSAT_5X23641, LSAT_3X43041, LSAT_5X3160, LSAT_9X115780, LSAT_5X123820, LSAT_8X69520, LSAT_5X187201
Mixed, incl. Leucine Rich Repeat, and Domain of unknown function DUF4408: LSAT_8X28020, LSAT_6X16960, LSAT_7X109401, LSAT_7X108840, LSAT_3X132141, LSAT_1X82780, LSAT_9X98800, LSAT_6X13421, LSAT_0X19021, LSAT_1X80280, LSAT_1X102280, LSAT_4X38480
Mixed, incl. Leucine Rich Repeat, and Domain of unknown function DUF4408: LSAT_8X28020, LSAT_6X16960, LSAT_7X108840, LSAT_6X13421, LSAT_0X19021
Mixed, incl. ATP-dependent Clp protease adaptor protein ClpS, and Mitochondrial termination factor repeats: LSAT_2X87621, LSAT_9X43161, LSAT_8X124100, LSAT_8X91040, LSAT_0X9181
Mostly uncharacterized, incl. Ribosomal protein S21, and mRNA 5-UTR binding: LSAT_5X56361, LSAT_6X60821, LSAT_3X68661, LSAT_7X67721, LSAT_8X154281, LSAT_4X85301, LSAT_4X1780, LSAT_4X67341, LSAT_0X38040, LSAT_5X79400, LSAT_4X34220, LSAT_5X65061, LSAT_8X112440, LSAT_2X67201, LSAT_8X152800, LSAT_7X7580, LSAT_9X25321, LSAT_7X29421, LSAT_8X48901, LSAT_5X23641, LSAT_3X43041, LSAT_5X3160, LSAT_9X115780
Mixed, incl. O-malonyltransferase activity, and Rx, N-terminal: LSAT_6X61000, LSAT_3X10880, LSAT_8X107560, LSAT_2X39381, LSAT_2X39501, LSAT_2X39521, LSAT_3X108961, LSAT_3X46740, LSAT_3X118460, LSAT_3X116920, LSAT_3X120701, LSAT_3X120821, LSAT_4X14961, LSAT_9X11520, LSAT_7X24981, LSAT_1X80360, LSAT_5X164620, LSAT_5X27000, LSAT_5X81400, LSAT_4X24500, LSAT_4X23740, LSAT_3X40600, LSAT_4X122180, LSAT_3X118060, LSAT_3X117880, LSAT_3X116500, LSAT_3X120000, LSAT_4X133160, LSAT_9X35601, LSAT_9X35641, LSAT_8X130860, LSAT_8X131480, LSAT_8X130961, LSAT_8X131420, LSAT_8X131040, LSAT_3X115800, LSAT_3X117560
Mixed, incl. O-malonyltransferase activity, and Primary amine oxidase activity: LSAT_6X61000, LSAT_3X10880, LSAT_8X107560, LSAT_2X39381, LSAT_2X39501, LSAT_3X46740, LSAT_3X116920, LSAT_9X11520, LSAT_7X24981, LSAT_5X27000, LSAT_5X81400, LSAT_4X24500, LSAT_4X23740, LSAT_3X118060, LSAT_3X116500, LSAT_4X133160, LSAT_8X130860, LSAT_8X130961, LSAT_8X131040
Mixed, incl. O-malonyltransferase activity, and FCS-Like Zinc finger 12/13/14: LSAT_6X61000, LSAT_3X10880, LSAT_2X39501, LSAT_9X11520, LSAT_7X24981, LSAT_5X27000, LSAT_5X81400, LSAT_4X133160, LSAT_8X130860, LSAT_8X131040
Mixed, incl. O-malonyltransferase activity, and Transcription factor bHLH95-like, basic helix-loop-helix domain: LSAT_6X61000, LSAT_9X11520, LSAT_7X24981, LSAT_5X27000, LSAT_8X131040
Mostly uncharacterized, incl. Ribosomal protein S21, and Ribosomal protein L35: LSAT_6X60821, LSAT_7X67721, LSAT_8X154281, LSAT_4X85301, LSAT_4X1780, LSAT_4X67341, LSAT_0X38040, LSAT_4X34220, LSAT_5X65061, LSAT_8X112440, LSAT_8X152800, LSAT_7X7580, LSAT_7X29421, LSAT_8X48901, LSAT_5X23641, LSAT_3X43041, LSAT_5X3160, LSAT_9X115780
Primary amine oxidase activity, and O-malonyltransferase activity: LSAT_8X107560, LSAT_4X24500, LSAT_4X23740, LSAT_3X116500, LSAT_8X130961
Mixed, incl. O-malonyltransferase activity, and Protein of unknown function DUF674: LSAT_2X39521, LSAT_3X118460, LSAT_3X120821, LSAT_1X80360, LSAT_5X164620, LSAT_3X40600, LSAT_3X120000, LSAT_9X35601, LSAT_9X35641, LSAT_8X131480, LSAT_3X115800
Mostly uncharacterized, incl. Ribosomal protein L35, and 30S ribosomal protein S31, plant: LSAT_7X67721, LSAT_8X154281, LSAT_4X1780, LSAT_4X67341, LSAT_0X38040, LSAT_5X65061, LSAT_7X7580, LSAT_7X29421, LSAT_8X48901, LSAT_5X23641, LSAT_3X43041, LSAT_5X3160, LSAT_9X115780
Protein of unknown function DUF674, and Rx, N-terminal: LSAT_3X120821, LSAT_1X80360, LSAT_5X164620, LSAT_9X35601, LSAT_9X35641
Mostly uncharacterized, incl. Stress responsive A/B Barrel Domain, and F-box protein FBS1-like: LSAT_1X128681, LSAT_5X141381, LSAT_4X57061, LSAT_5X154101, LSAT_6X70821, LSAT_1X114741, LSAT_6X22941, LSAT_3X8021, LSAT_8X11401, LSAT_4X171960, LSAT_4X171761, LSAT_1X16440, LSAT_8X56701, LSAT_5X135261, LSAT_3X103121, LSAT_8X146980, LSAT_4X31401
Mixed, incl. F-box protein FBS1-like, and Putative nuclear localisation signal: LSAT_4X57061, LSAT_4X171960, LSAT_4X171761, LSAT_1X16440, LSAT_3X103121
Mixed, incl. Stress responsive A/B Barrel Domain, and METABOLIC NETWORK MODULATOR 1-like: LSAT_1X128681, LSAT_5X141381, LSAT_6X70821, LSAT_6X22941, LSAT_3X8021, LSAT_5X135261, LSAT_8X146980, LSAT_4X31401
Uncharacterized protein At4g38062-like, and WEB family: LSAT_6X24000, LSAT_4X64000, LSAT_2X70360, LSAT_4X155561, LSAT_5X109820, LSAT_7X12861
Mixed, incl. Protein of unknown function DUF3755, and Regulation of glycolytic process: LSAT_6X81901, LSAT_9X60020, LSAT_2X126200, LSAT_5X93901, LSAT_1X87140, LSAT_8X2080, LSAT_9X42961, LSAT_4X151180, LSAT_3X34220, LSAT_8X117001, LSAT_5X170020, LSAT_8X32640
Mixed, incl. Regulation of glycolytic process, and Protein of unknown function DUF3755: LSAT_9X60020, LSAT_8X2080, LSAT_4X151180, LSAT_8X117001, LSAT_8X32640
Mixed, incl. PGG domain, and F-box associated domain, type 1: LSAT_6X46140, LSAT_9X62441, LSAT_8X53121, LSAT_7X1260, LSAT_6X31300, LSAT_6X31200, LSAT_6X29241, LSAT_6X31260, LSAT_6X100560, LSAT_1X61861, LSAT_1X75020, LSAT_0X25361, LSAT_9X33220, LSAT_7X44800, LSAT_9X22121, LSAT_1X65400, LSAT_7X25200, LSAT_7X31640, LSAT_7X27321, LSAT_6X70860, LSAT_8X163401, LSAT_8X21060, LSAT_3X4481, LSAT_2X20881, LSAT_3X79441, LSAT_9X72200, LSAT_9X97440, LSAT_1X56540, LSAT_3X38381, LSAT_3X38361, LSAT_1X30501, LSAT_2X54721, LSAT_1X45280, LSAT_1X45340, LSAT_0X42241, LSAT_0X29421, LSAT_0X29401, LSAT_8X37860, LSAT_1X6200, LSAT_1X48761, LSAT_8X35580, LSAT_2X74860, LSAT_9X53261, LSAT_9X68740, LSAT_2X99840, LSAT_8X140981, LSAT_1X77520, LSAT_8X155761, LSAT_4X170061, LSAT_4X49781, LSAT_7X37621, LSAT_7X37940, LSAT_5X185981, LSAT_7X13200
Mixed, incl. PGG domain, and Domain of unknown function (DUF4378): LSAT_6X46140, LSAT_9X62441, LSAT_8X53121, LSAT_7X1260, LSAT_1X61861, LSAT_9X33220, LSAT_7X44800, LSAT_9X22121, LSAT_1X65400, LSAT_8X163401, LSAT_2X20881, LSAT_9X72200, LSAT_3X38381, LSAT_2X54721, LSAT_1X45280, LSAT_1X45340, LSAT_0X42241, LSAT_8X37860, LSAT_1X6200, LSAT_1X48761, LSAT_8X35580, LSAT_2X74860, LSAT_9X53261, LSAT_1X77520, LSAT_8X155761, LSAT_4X170061, LSAT_7X37621, LSAT_7X37940
Mostly uncharacterized, incl. Protein PHYTOCHROME KINASE SUBSTRATE, and Domain of unknown function (DUF4378): LSAT_6X46140, LSAT_8X53121, LSAT_7X1260, LSAT_1X61861, LSAT_9X33220, LSAT_7X44800, LSAT_9X22121, LSAT_1X65400, LSAT_8X163401, LSAT_2X20881, LSAT_9X72200, LSAT_1X45340, LSAT_0X42241, LSAT_8X37860, LSAT_1X6200, LSAT_1X48761, LSAT_8X35580, LSAT_9X53261, LSAT_1X77520, LSAT_8X155761, LSAT_4X170061
Mostly uncharacterized, incl. Protein PHYTOCHROME KINASE SUBSTRATE, and Toxin activity: LSAT_6X46140, LSAT_8X53121, LSAT_7X1260, LSAT_9X33220, LSAT_9X22121, LSAT_1X65400, LSAT_8X163401, LSAT_2X20881, LSAT_9X72200, LSAT_1X45340, LSAT_0X42241, LSAT_8X37860, LSAT_1X48761, LSAT_9X53261, LSAT_8X155761
Mixed, incl. Domain of unknown function DUF569, and SRC2/BAP, C2 domain: LSAT_9X33220, LSAT_1X65400, LSAT_8X163401, LSAT_2X20881, LSAT_9X72200, LSAT_1X45340, LSAT_0X42241, LSAT_9X53261
Mixed, incl. Protein PHYTOCHROME KINASE SUBSTRATE, and Toxin activity: LSAT_6X46140, LSAT_8X53121, LSAT_9X22121, LSAT_8X37860, LSAT_1X48761, LSAT_8X155761
Mixed, incl. Ribosomal protein L35, and Ribosomal protein S3, C-terminal domain: LSAT_7X67721, LSAT_8X154281, LSAT_0X38040, LSAT_7X7580, LSAT_5X23641, LSAT_3X43041
Protein BRANCHLESS TRICHOME-like, and PGG domain: LSAT_3X38381, LSAT_2X54721, LSAT_1X45280, LSAT_2X74860, LSAT_7X37940
Mostly uncharacterized, incl. F-box associated domain, type 1, and Protein of unknown function DUF1635: LSAT_6X31300, LSAT_6X31200, LSAT_6X29241, LSAT_6X31260, LSAT_6X100560, LSAT_1X75020, LSAT_0X25361, LSAT_7X25200, LSAT_7X31640, LSAT_7X27321, LSAT_6X70860, LSAT_8X21060, LSAT_3X4481, LSAT_3X79441, LSAT_9X97440, LSAT_1X56540, LSAT_3X38361, LSAT_1X30501, LSAT_0X29421, LSAT_0X29401, LSAT_9X68740, LSAT_2X99840, LSAT_8X140981, LSAT_4X49781, LSAT_5X185981, LSAT_7X13200
Mostly uncharacterized, incl. F-box associated domain, type 1, and Protein of unknown function DUF1635: LSAT_6X31300, LSAT_6X31200, LSAT_6X31260, LSAT_6X100560, LSAT_1X75020, LSAT_7X31640, LSAT_7X27321, LSAT_6X70860, LSAT_8X21060, LSAT_3X4481, LSAT_9X97440, LSAT_1X56540, LSAT_3X38361, LSAT_1X30501, LSAT_0X29421, LSAT_0X29401, LSAT_9X68740, LSAT_2X99840, LSAT_8X140981, LSAT_4X49781, LSAT_7X13200
Mostly uncharacterized, incl. Protein of unknown function DUF1635, and Protein of unknown function DUF1191: LSAT_6X31260, LSAT_6X100560, LSAT_1X75020, LSAT_7X31640, LSAT_7X27321, LSAT_8X21060, LSAT_3X4481, LSAT_1X56540, LSAT_9X68740, LSAT_2X99840, LSAT_8X140981
Mixed, incl. Protein of unknown function DUF1191, and Myb/SANT-like DNA-binding domain: LSAT_6X100560, LSAT_1X75020, LSAT_7X31640, LSAT_3X4481, LSAT_1X56540, LSAT_8X140981
Mixed, incl. Protein of unknown function DUF1635, and Negative regulation of protein catabolic process: LSAT_6X31260, LSAT_7X27321, LSAT_8X21060, LSAT_9X68740, LSAT_2X99840
Mixed, incl. F-box associated, and Pathogenesis-related protein Bet v 1 family: LSAT_6X31300, LSAT_6X70860, LSAT_3X38361, LSAT_1X30501, LSAT_0X29421, LSAT_0X29401, LSAT_7X13200
Mixed, incl. Protein Networked (NET), actin-binding (NAB) domain, and Seed dormancy control: LSAT_6X29241, LSAT_0X25361, LSAT_7X25200, LSAT_3X79441, LSAT_5X185981
